One subsystem of EMBL GEMs Okibacterium fritillariae VKM Ac 2059, a genome-scale metabolic model of Okibacterium fritillariae VKM Ac 2059: 3 reactions and 4 genes.
The model file names no subsystems; reactions are grouped by the subsystem or pathway that their identifiers have in BiGG, VMH, KEGG or MetaCyc, so a group may be only a fragment of its pathway.

- Dihydroxyacetone phosphate -> Methylglyoxal + Phosphate in the cytosol. Methylglyoxal synthase (EC 4.2.3.3), encoded by WP_079727654.1 (can also be spontaneous).
- H+ + Methylglyoxal + NADPH -> Acetol + NADP+ in the cytosol. Aldose reductase (methylglyoxal) (EC 1.1.1.-), encoded by WP_079727099.1 or WP_079727394.1.
- Reduced glutathione + Methylglyoxal -> (R)-S-Lactoylglutathione in the cytosol. Lactoylglutathione lyase (EC 4.4.1.5), encoded by WP_079727562.1.

Genes: WP_079727099.1, WP_079727394.1, WP_079727562.1, WP_079727654.1

Subsystem: Methylglyoxal Metabolism